# Basal transcription factors - Salarchaeum sp. JOR-1
KEGG pathway salr03022
Organism: Salarchaeum sp. JOR-1 (Prokaryotes > Archaea > Methanobacteriota > Salarchaeum)
Projected from a reference pathway through KEGG orthologs, so not all of it need apply to this organism.
Class: Genetic Information Processing > Transcription

Genes
  FQU85_02170: transcription initiation factor IIB [K03124]
  FQU85_11040: transcription initiation factor IIB [K03124]
  FQU85_05290: transcription initiation factor IIB family protein [K03124]
  FQU85_01360: transcription initiation factor IIB [K03124]
  FQU85_10185: transcription initiation factor IIB [K03124]
  FQU85_04120: TATA-box-binding protein [K03120]
  FQU85_10920: transcription factor [K03136]
  FQU85_08650: DEAD/DEAH box helicase [K10843; EC 5.6.2.4]
  FQU85_08125: ATP-dependent DNA helicase [K10844; EC 5.6.2.3]
  FQU85_04765: ATP-dependent DNA helicase [K10844; EC 5.6.2.3]
